A KEGG organism pathway
Organism: Mannheimia varigena USDA-ARS-USMARC-1312 (Prokaryotes > Bacteria > other Gammaproteobacteria > Mannheimia)
Derived from the reference map by orthology, which does not show that the pathway is active here.

## Reaction sequence 1 (genes listed for only part of it)
(1) GTP => 2,5-Diamino-6-(5-phospho-D-ribosylamino)pyrimidin-4(3H)-one. GTP + 4 H2O <=> Formate + 2,5-Diamino-6-(5-phospho-D-ribosylamino)pyrimidin-4(3H)-one + 2 Orthophosphate (R00425, EC 3.5.4.25). Catalysed by 3,4-dihydroxy 2-butanone 4-phosphate synthase / GTP cyclohydrolase II: X874_12980.
(2) 2,5-Diamino-6-(5-phospho-D-ribosylamino)pyrimidin-4(3H)-one => 5-Amino-6-(5'-phosphoribosylamino)uracil. 2,5-Diamino-6-(5-phospho-D-ribosylamino)pyrimidin-4(3H)-one + H2O <=> 5-Amino-6-(5'-phosphoribosylamino)uracil + Ammonia (R03459, EC 3.5.4.26). Catalysed by diaminohydroxyphosphoribosylaminopyrimidine deaminase / 5-amino-6-(5-phosphoribosylamino)uracil reductase: X874_13000.
(3) 5-Amino-6-(5'-phosphoribosylamino)uracil => 5-Amino-6-(5'-phospho-D-ribitylamino)uracil. 5-Amino-6-(5'-phospho-D-ribitylamino)uracil + NADP+ <=> 5-Amino-6-(5'-phosphoribosylamino)uracil + NADPH + H+ (R03458, EC 1.1.1.193). Catalysed by diaminohydroxyphosphoribosylaminopyrimidine deaminase / 5-amino-6-(5-phosphoribosylamino)uracil reductase: X874_13000.
(4) 5-Amino-6-(5'-phospho-D-ribitylamino)uracil => 5-Amino-6-(1-D-ribitylamino)uracil. Reaction R07280. No gene is listed for this step.
(5) New starting compound: D-Ribulose 5-phosphate => L-3,4-Dihydroxybutan-2-one 4-phosphate. D-Ribulose 5-phosphate <=> L-3,4-Dihydroxybutan-2-one 4-phosphate + Formate (R07281, EC 4.1.99.12). Catalysed by 3,4-dihydroxy 2-butanone 4-phosphate synthase / GTP cyclohydrolase II: X874_12980.
(6) 5-Amino-6-(1-D-ribitylamino)uracil + L-3,4-Dihydroxybutan-2-one 4-phosphate => 6,7-Dimethyl-8-(D-ribityl)lumazine. 5-Amino-6-(1-D-ribitylamino)uracil + L-3,4-Dihydroxybutan-2-one 4-phosphate <=> 6,7-Dimethyl-8-(D-ribityl)lumazine + 2 H2O + Orthophosphate (R04457, EC 2.5.1.78). Catalysed by 6,7-dimethyl-8-ribityllumazine synthase: X874_12970.
(7) 6,7-Dimethyl-8-(D-ribityl)lumazine => Riboflavin. 2 6,7-Dimethyl-8-(D-ribityl)lumazine <=> Riboflavin + 5-Amino-6-(1-D-ribitylamino)uracil (R00066, EC 2.5.1.9). Catalysed by riboflavin synthase: X874_12990.
(8) Riboflavin => FMN. ATP + Riboflavin <=> ADP + FMN (R00549, EC 2.7.1.26). Catalysed by riboflavin kinase / FMN adenylyltransferase: X874_3360.
(9) FMN => FAD. ATP + FMN <=> Diphosphate + FAD (R00161, EC 2.7.7.2). Catalysed by riboflavin kinase / FMN adenylyltransferase: X874_3360.

## Further reactions
FMN => Reduced FMN. Reduced FMN + NAD+ <=> FMN + NADH + H+ (R05705, EC 1.5.1.36). Catalysed by flavin reductase (NADH): X874_15050.
Dimethylallyl phosphate + Reduced FMN => Prenylated FMNH2. Dimethylallyl phosphate + Reduced FMN <=> Prenylated FMNH2 + Orthophosphate (R11225, EC 2.5.1.129). Catalysed by flavin prenyltransferase: X874_10430.
Riboflavin => Reduced riboflavin. Reduced riboflavin + NAD+ <=> Riboflavin + NADH + H+ (R09750, EC 1.5.1.36). Catalysed by flavin reductase (NADH): X874_15050.
FAD => FADH2. FADH2 + NAD+ <=> FAD + NADH + H+ (R09748, EC 1.5.1.36). Catalysed by flavin reductase (NADH): X874_15050.
Dimethylallyl diphosphate => Dimethylallyl phosphate. Dimethylallyl diphosphate + H2O <=> Dimethylallyl phosphate + Orthophosphate (R12896, EC 3.6.1.-). Catalysed by ADP-ribose diphosphatase: X874_2500; phosphatase NudJ: X874_6760.
Prenol => Dimethylallyl phosphate. Prenol + ATP <=> Dimethylallyl phosphate + ADP (R12897, EC 2.7.1.-). Catalysed by hydroxyethylthiazole kinase: X874_4610.

This pathway is Riboflavin metabolism - Mannheimia varigena USDA-ARS-USMARC-1312.
KEGG pathway mvg00740
Class: Metabolism > Metabolism of cofactors and vitamins
